Carbohydrate metabolism > nucleotide sugar biosynthesis > GDP-L-fucose biosynthesis > salvage biosynthesis
Elaeis guineensis, MapMan bin assignment (PLAZA 5.0)

Identifier: 3.13.2.2
Parent bin: Carbohydrate metabolism > nucleotide sugar biosynthesis > GDP-L-fucose biosynthesis
Child terms with annotated genes: Carbohydrate metabolism > nucleotide sugar biosynthesis > GDP-L-fucose biosynthesis > salvage biosynthesis > bifunctional L-fucokinase and GDP-L-fucose pyrophosphorylase (1)

Carbohydrate metabolism > nucleotide sugar biosynthesis > GDP-L-fucose biosynthesis > salvage biosynthesis > bifunctional L-fucokinase and GDP-L-fucose pyrophosphorylase (1):
- p5.00_sc00016_p0165
